Organism: Niveispirillum cyanobacteriorum. Proteins placed by automatic annotation (unreviewed entries).

Sub-pathway: protoheme from protoporphyrin-IX
Step 1 of 1: protoporphyrin ferrochelatase (EC 4.98.1.1); coproporphyrin ferrochelatase (EC 4.99.1.9). Genes: hemH (C0V82_16520, A0A2K9NG14)
  heme b + 2 H(+) = protoporphyrin IX + Fe(2+) [RHEA:22584]
  Fe-coproporphyrin III + 2 H(+) = coproporphyrin III + Fe(2+) [RHEA:49572]

Pathway: protoheme biosynthesis (porphyrin-containing compound metabolism) in Niveispirillum cyanobacteriorum.
